Organism: Arabidopsis thaliana Ler
Source: LerCyc enzyme list, placed on PMN pathways by enzyme name (computationally predicted pathway/genome database)

Reactions in order:
1. oxaloacetate + L-glutamate <=> L-aspartate + 2-oxoglutarate (EC 2.6.1.1)
   enzyme: aspartate transaminase, encoded by GENE-AXX17_AT1G56280, GENE-AXX17_AT5G11250, GENE-AXX17_AT5G50520, GENE-AXX17_AT4G36660, GENE-AXX17_AT1G56090, GENE-AXX17_AT2G17810, GENE-AXX17_AT2G27120, GENE-AXX17_AT5G19470
2. L-aspartate + ATP => L-aspartyl-4-phosphate + ADP (EC 2.7.2.4)
   enzyme: aspartate kinase, encoded by GENE-AXX17_AT3G01160, GENE-AXX17_AT5G12690, GENE-AXX17_AT1G31850, GENE-AXX17_AT5G13510, GENE-AXX17_AT4G23170
3. L-aspartyl-4-phosphate + NADPH + H+ <=> L-aspartate 4-semialdehyde + phosphate + NADP+ (EC 1.2.1.11)
   enzyme: aspartate-semialdehyde dehydrogenase, encoded by GENE-AXX17_AT1G15490
4. L-aspartate 4-semialdehyde + NAD(P)H + H+ => L-homoserine + NAD(P)+ (EC 1.1.1.3)
   enzyme: homoserine dehydrogenase, encoded by GENE-AXX17_AT1G31850, GENE-AXX17_AT5G21030, GENE-AXX17_AT4G23170
5. L-homoserine + ATP => H+ + O-phospho-L-homoserine + ADP (EC 2.7.1.39)
   enzyme: homoserine kinase, encoded by GENE-AXX17_AT2G12440
6. O-phospho-L-homoserine + H2O => phosphate + L-threonine (EC 4.2.3.1)
   enzyme: threonine synthase, encoded by GENE-AXX17_AT4G34230, GENE-AXX17_AT1G66990
7. L-threonine => (Z)-2-aminobutenoate + H2O
   enzyme: threonine deaminase, encoded by GENE-AXX17_AT3G09750
8. (Z)-2-aminobutenoate => 2-iminobutanoate (spontaneous)
9. 2-iminobutanoate + H2O => 2-oxobutanoate + ammonium (EC 3.5.99.10; spontaneous)
   follows step 7
10. H+ + pyruvate + 2-oxobutanoate => (S)-2-aceto-2-hydroxybutanoate + CO2 (EC 2.2.1.6)
   no enzyme is linked to this step in the database
   follows step 7
11. H+ + (S)-2-aceto-2-hydroxybutanoate + NADPH => (R)-2,3-dihydroxy-3-methylpentanoate + NADP+ (EC 1.1.1.86)
   no enzyme is linked to this step in the database
12. (R)-2,3-dihydroxy-3-methylpentanoate => (3S)-3-methyl-2-oxopentanoate + H2O (EC 4.2.1.9)
   no enzyme is linked to this step in the database
13. L-glutamate + (3S)-3-methyl-2-oxopentanoate => L-isoleucine + 2-oxoglutarate (EC 2.6.1.42)
   no enzyme is linked to this step in the database

Genes (19): GENE-AXX17_AT1G56280, GENE-AXX17_AT5G11250, GENE-AXX17_AT5G50520, GENE-AXX17_AT4G36660, GENE-AXX17_AT1G56090, GENE-AXX17_AT2G17810, GENE-AXX17_AT2G27120, GENE-AXX17_AT5G19470, GENE-AXX17_AT3G01160, GENE-AXX17_AT5G12690, GENE-AXX17_AT1G31850, GENE-AXX17_AT5G13510, GENE-AXX17_AT4G23170, GENE-AXX17_AT1G15490, GENE-AXX17_AT5G21030, GENE-AXX17_AT2G12440, GENE-AXX17_AT4G34230, GENE-AXX17_AT1G66990, GENE-AXX17_AT3G09750

This is the pathway superpathway of L-isoleucine biosynthesis I

Identifier: PWY-3001
Pathway class: L-isoleucine Biosynthesis
Sub-pathways: L-isoleucine biosynthesis I (from threonine); L-threonine biosynthesis; L-homoserine biosynthesis; L-aspartate biosynthesis
Linked pathways: oxaloacetate -> TCA cycle I (prokaryotic)
Evidence in the reference record: computational

Summary (from the reference record of this pathway):
In AraCyc: This pathway has been computationally predicted to exist in Arabidopsis thaliana and has been filtered through a preliminary screen of human curation, during which it was assessed, based on various cues found in the literature (e.g.: chemical compounds found in Arabidopsis; mention of pathway/reactions), that the pathway might be relevant in Arabidopsis. Nevertheless, its existence in Arabidopsis requires to be experimentally ascertained. Further curation will ensue to confirm the first pass of validation.
